Organism: Allorhodopirellula heiligendammensis. Proteins placed by automatic annotation (unreviewed entries).

Sub-pathway: L-serine from 3-phospho-D-glycerate
Step 1 of 3: phosphoglycerate dehydrogenase (EC 1.1.1.95); 2-oxoglutarate reductase (EC 1.1.1.399). Genes: serA (Poly21_41210, A0A5C6BXA3)
  (2R)-3-phosphoglycerate + NAD(+) = 3-phosphooxypyruvate + NADH + H(+) [RHEA:12641]
  (R)-2-hydroxyglutarate + NAD(+) = 2-oxoglutarate + NADH + H(+) [RHEA:49612]
Step 2 of 3: phosphoserine transaminase (EC 2.6.1.52). Genes: serC (Poly21_41220, A0A5C6C149)
  O-phospho-L-serine + 2-oxoglutarate = 3-phosphooxypyruvate + L-glutamate [RHEA:14329]
  4-(phosphooxy)-L-threonine + 2-oxoglutarate = (R)-3-hydroxy-2-oxo-4-phosphooxybutanoate + L-glutamate [RHEA:16573]
Step 3 of 3: phosphoserine phosphatase (EC 3.1.3.3). Genes: serB (Poly21_51320, A0A5C6BDH2)
  O-phospho-L-serine + H2O = L-serine + phosphate [RHEA:21208]
  O-phospho-D-serine + H2O = D-serine + phosphate [RHEA:24873]

Pathway: L-serine biosynthesis (amino-acid biosynthesis) in Allorhodopirellula heiligendammensis.
